(R)-pantothenate biosynthesis in Advenella kashmirensis W13003

Class: Cofactor biosynthesis. Proteins placed by automatic annotation (unreviewed entries).

Sub-pathway: (R)-pantoate from 3-methyl-2-oxobutanoate
Step 1 of 2: 3-methyl-2-oxobutanoate hydroxymethyltransferase (EC 2.1.2.11). Genes: panB (W822_08210, V8QT41)
  (6R)-5,10-methylene-5,6,7,8-tetrahydrofolate + 3-methyl-2-oxobutanoate + H2O = 2-dehydropantoate + (6S)-5,6,7,8-tetrahydrofolate [RHEA:11824]
Step 2 of 2: 2-dehydropantoate 2-reductase (EC 1.1.1.169). Genes: W822_07715 (V8QTS6)
  (R)-pantoate + NADP(+) = 2-dehydropantoate + NADPH + H(+) [RHEA:16233]

Sub-pathway: (R)-pantothenate from (R)-pantoate and beta-alanine
Step 1 of 1: pantoate--beta-alanine ligase (AMP-forming) (EC 6.3.2.1). Genes: panC (W822_16880, V8QR50)
  (R)-pantoate + beta-alanine + ATP = (R)-pantothenate + AMP + diphosphate + H(+) [RHEA:10912]
